Pathway: Glycine, serine and threonine metabolism - Streptantibioticus cattleyicolor NRRL 8057 = DSM 46488
KEGG pathway scy00260
Organism: Streptantibioticus cattleyicolor NRRL 8057 = DSM 46488 (Prokaryotes > Bacteria > Actinomycetota > Streptantibioticus)
Projected from a reference pathway through KEGG orthologs, so not all of it need apply to this organism.
Class: Metabolism > Amino acid metabolism

Serine is derived from 3-phospho-D-glycerate, an intermediate of glycolysis, and glycine is derived from serine. Threonine is an essential amino acid, which animals cannot synthesize. In bacteria and plants, threonine is derived from aspartate.

Threonine biosynthesis, aspartate => homoserine => threonine (module M00018, complete in this genome):
1) L-Aspartate => 4-Phospho-L-aspartate. ATP + L-Aspartate <=> ADP + 4-Phospho-L-aspartate (R00480, EC 2.7.2.4). Catalysed by aspartate kinase: SCATT_29350, SCATT_p03490.
2) 4-Phospho-L-aspartate => L-Aspartate 4-semialdehyde. L-Aspartate 4-semialdehyde + Orthophosphate + NADP+ <=> 4-Phospho-L-aspartate + NADPH + H+ (R02291, EC 1.2.1.11). Catalysed by aspartate-semialdehyde dehydrogenase: SCATT_25010, SCATT_29340, SCATT_p03510.
3) L-Aspartate 4-semialdehyde <=> L-Homoserine. L-Homoserine + NAD+ <=> L-Aspartate 4-semialdehyde + NADH + H+ (R01773, EC 1.1.1.3). Catalysed by homoserine dehydrogenase: SCATT_41630. Alternatively: L-Homoserine + NADP+ <=> L-Aspartate 4-semialdehyde + NADPH + H+ (R01775, EC 1.1.1.3). Catalysed by homoserine dehydrogenase: SCATT_41630.
4) L-Homoserine => O-Phospho-L-homoserine. ATP + L-Homoserine <=> ADP + O-Phospho-L-homoserine (R01771, EC 2.7.1.39). Catalysed by homoserine kinase: SCATT_41650.
5) O-Phospho-L-homoserine => L-Threonine. O-Phospho-L-homoserine + H2O <=> L-Threonine + Orthophosphate (R01466, EC 4.2.3.1). Catalysed by threonine synthase: SCATT_24340, SCATT_41640, SCATT_p08600.

Ectoine biosynthesis, aspartate => ectoine (module M00033, complete in this genome):
1) L-Aspartate => 4-Phospho-L-aspartate. Reaction R00480 (SCATT_29350, SCATT_p03490), as in step 1 of module M00018.
2) 4-Phospho-L-aspartate => L-Aspartate 4-semialdehyde. Reaction R02291 (SCATT_25010, SCATT_29340, SCATT_p03510), as in step 2 of module M00018.
3) L-Aspartate 4-semialdehyde => L-2,4-Diaminobutanoate. L-Glutamate + L-Aspartate 4-semialdehyde <=> 2-Oxoglutarate + L-2,4-Diaminobutanoate (R06977, EC 2.6.1.76). Catalysed by diaminobutyrate-2-oxoglutarate transaminase: SCATT_10600, SCATT_45590.
4) L-2,4-Diaminobutanoate => N(gamma)-Acetyldiaminobutyrate. L-2,4-Diaminobutanoate + Acetyl-CoA <=> N(gamma)-Acetyldiaminobutyrate + CoA (R06978, EC 2.3.1.178). Catalysed by L-2,4-diaminobutyric acid acetyltransferase: SCATT_10590.
5) N(gamma)-Acetyldiaminobutyrate => Ectoine. N(gamma)-Acetyldiaminobutyrate <=> H2O + Ectoine (R06979, EC 4.2.1.108). Catalysed by L-ectoine synthase: SCATT_10610.

Serine biosynthesis, glycerate-3P => serine (module M00020, complete in this genome):
1) 3-Phospho-D-glycerate <=> 3-Phosphonooxypyruvate. 3-Phospho-D-glycerate + NAD+ <=> 3-Phosphonooxypyruvate + NADH + H+ (R01513, EC 1.1.1.95). Catalysed by D-3-phosphoglycerate dehydrogenase / 2-oxoglutarate reductase: SCATT_43270.
2) 3-Phosphonooxypyruvate <=> O-Phospho-L-serine. O-Phospho-L-serine + 2-Oxoglutarate <=> 3-Phosphonooxypyruvate + L-Glutamate (R04173, EC 2.6.1.52). Catalysed by phosphoserine aminotransferase: SCATT_23870.
3) O-Phospho-L-serine => L-Serine. O-Phospho-L-serine + H2O <=> L-Serine + Orthophosphate (R00582, EC 3.1.3.3). Catalysed by phosphoserine phosphatase: SCATT_10010, SCATT_31630.

Glycine cleavage system (module M00621, complete in this genome):
1) Glycine + Lipoylprotein <=> [Protein]-S8-aminomethyldihydrolipoyllysine + CO2 (R03425, EC 1.4.4.2). Catalysed by glycine cleavage system P protein (glycine dehydrogenase): SCATT_07130.
2) [Protein]-S8-aminomethyldihydrolipoyllysine + Tetrahydrofolate <=> Dihydrolipoylprotein + 5,10-Methylenetetrahydrofolate + Ammonia (R04125, EC 2.1.2.10). Catalysed by glycine cleavage system T protein (aminomethyltransferase): SCATT_42890.
3) Dihydrolipoylprotein => Lipoylprotein. Dihydrolipoylprotein + NAD+ <=> Lipoylprotein + NADH + H+ (R03815, EC 1.8.1.4). Catalysed by dihydrolipoyl dehydrogenase: SCATT_01230, SCATT_13010.
4) From the substrate of step 2: Glycine + Tetrahydrofolate => Ammonia + 5,10-Methylenetetrahydrofolate. Glycine + Tetrahydrofolate + NAD+ <=> 5,10-Methylenetetrahydrofolate + Ammonia + CO2 + NADH + H+ (R01221, EC 1.4.1.27). Catalysed by glycine cleavage system P protein (glycine dehydrogenase): SCATT_07130; dihydrolipoyl dehydrogenase: SCATT_01230, SCATT_13010; glycine cleavage system T protein (aminomethyltransferase): SCATT_42890; glycine cleavage system H protein: SCATT_42880.

Cysteine biosynthesis, homocysteine + serine => cysteine (module M00338, complete in this genome):
1) L-Serine + L-Homocysteine => L-Cystathionine. L-Serine + L-Homocysteine <=> L-Cystathionine + H2O (R01290, EC 4.2.1.22). Catalysed by cystathionine beta-synthase: SCATT_20800.
2) L-Cystathionine <=> L-Cysteine. L-Cystathionine + H2O <=> L-Cysteine + Ammonia + 2-Oxobutanoate (R01001, EC 4.4.1.1). Catalysed by cystathionine gamma-lyase: SCATT_31680.

Further reactions:
Glycine <=> L-Serine. 5,10-Methylenetetrahydrofolate + Glycine + H2O <=> Tetrahydrofolate + L-Serine (R00945, EC 2.1.2.1). Catalysed by glycine hydroxymethyltransferase: SCATT_37390, SCATT_41740, SCATT_42870.
L-Serine => Pyruvate. L-Serine <=> Pyruvate + Ammonia (R00220, EC 4.3.1.17, 4.3.1.19). Catalysed by L-serine dehydratase: SCATT_42860; threonine dehydratase: SCATT_38290.
Betaine aldehyde => Betaine. Betaine aldehyde + NAD+ + H2O <=> Betaine + NADH + 2 H+ (R02565, EC 1.2.1.8). Catalysed by betaine-aldehyde dehydrogenase: SCATT_37070, SCATT_44570, SCATT_44620.
Betaine aldehyde => Betaine. Betaine aldehyde + NADP+ + H2O <=> Betaine + NADPH + 2 H+ (R02566, EC 1.2.1.8). Catalysed by betaine-aldehyde dehydrogenase: SCATT_37070, SCATT_44570, SCATT_44620.
L-2,4-Diaminobutanoate => 1,3-Diaminopropane. L-2,4-Diaminobutanoate <=> 1,3-Diaminopropane + CO2 (R07650, EC 4.1.1.86). Catalysed by L-2,4-diaminobutyrate decarboxylase: SCATT_11410, SCATT_p05030.
Ectoine => 5-Hydroxyectoine. Ectoine + 2-Oxoglutarate + Oxygen <=> 5-Hydroxyectoine + Succinate + CO2 (R08050, EC 1.14.11.55). Catalysed by ectoine hydroxylase: SCATT_10620.
L-Threonine <=> Glycine. L-Threonine <=> Glycine + Acetaldehyde (R00751, EC 4.1.2.48). Catalysed by threonine aldolase: SCATT_08210.
Glycine => Glyoxylate. Glycine + H2O + Oxygen <=> Glyoxylate + Ammonia + Hydrogen peroxide (R00366, EC 1.4.3.3). Catalysed by D-amino-acid oxidase: SCATT_28970, SCATT_41430, SCATT_p14710.
Glycine <=> L-2-Amino-3-oxobutanoic acid. Acetyl-CoA + Glycine <=> CoA + L-2-Amino-3-oxobutanoic acid (R00371, EC 2.3.1.29). Catalysed by glycine C-acetyltransferase: SCATT_p06200.
Aminoacetone => Methylglyoxal. Aminoacetone + H2O + Oxygen <=> Methylglyoxal + Ammonia + Hydrogen peroxide (R02529, EC 1.4.3.21, 1.4.3.4). Catalysed by monoamine oxidase: SCATT_p06130, SCATT_p08470; primary-amine oxidase: SCATT_50430.
Glycine <=> L-Allothreonine. L-Allothreonine <=> Glycine + Acetaldehyde (R06171, EC 4.1.2.48). Catalysed by threonine aldolase: SCATT_08210.
L-Threonine => 2-Oxobutanoate. L-Threonine <=> 2-Oxobutanoate + Ammonia (R00996, EC 4.3.1.19). Catalysed by threonine dehydratase: SCATT_38290.
L-Threonine => L-2-Amino-3-oxobutanoic acid. L-Threonine + NAD+ <=> L-2-Amino-3-oxobutanoic acid + NADH + H+ (R01465, EC 1.1.1.103). Catalysed by threonine 3-dehydrogenase: SCATT_p06210.
L-Serine => L-Cysteine. L-Serine + Hydrogen sulfide <=> L-Cysteine + H2O (R00891, EC 4.2.1.22). Catalysed by cystathionine beta-synthase: SCATT_20800.
L-Serine => Phosphatidylserine. CDP-diacylglycerol + L-Serine <=> CMP + Phosphatidylserine (R01800, EC 2.7.8.8). Catalysed by CDP-diacylglycerol---serine O-phosphatidyltransferase: SCATT_48480.
L-Serine => L-Tryptophan. L-Serine + Indoleglycerol phosphate <=> L-Tryptophan + D-Glyceraldehyde 3-phosphate + H2O (R02722, EC 4.2.1.20). Catalysed by tryptophan synthase alpha chain: SCATT_11540; tryptophan synthase beta chain: SCATT_11550.
D-Glycerate => 2-Phospho-D-glycerate. D-Glycerate + ATP <=> 2-Phospho-D-glycerate + ADP (R08572, EC 2.7.1.165). Catalysed by glycerate 2-kinase: SCATT_48470.
2-Phospho-D-glycerate <=> 3-Phospho-D-glycerate (R01518, EC 5.4.2.11). Catalysed by 2,3-bisphosphoglycerate-dependent phosphoglycerate mutase: SCATT_24830.

Compounds on the reference map, across all species:
CO2; Ammonia; Pyruvate; Glycine; Glyoxylate; L-Aspartate; L-Serine; L-Tryptophan; L-Cysteine; Tetrahydrofolate; 2-Oxobutanoate; Choline; 5,10-Methylenetetrahydrofolate; Hydroxypyruvate; L-Threonine; 3-Phospho-D-glycerate; Sarcosine; D-Glycerate; L-Homoserine; Creatine; 5-Aminolevulinate; L-Aspartate 4-semialdehyde; Methylglyoxal; Betaine aldehyde; Guanidinoacetate; 2-Phospho-D-glycerate; Betaine; D-Serine; 1,3-Diaminopropane; O-Phospho-L-serine; N,N-Dimethylglycine; O-Phospho-L-homoserine; [Protein]-S8-aminomethyldihydrolipoyllysine; Aminoacetone; Lipoylprotein; L-Cystathionine; Phosphatidylserine; Dihydrolipoylprotein; 4-Phospho-L-aspartate; (R)-1-Aminopropan-2-ol; 3-Phosphonooxypyruvate; L-2,4-Diaminobutanoate; L-2-Amino-3-oxobutanoic acid; L-Allothreonine; Ectoine; N(gamma)-Acetyldiaminobutyrate; 5-Hydroxyectoine; N(alpha)-Acetyl-L-2,4-diaminobutyrate

Modules complete in this genome:
Serine biosynthesis, glycerate-3P => serine (M00020)
Ectoine biosynthesis, aspartate => ectoine (M00033)
Cysteine biosynthesis, homocysteine + serine => cysteine (M00338)
Threonine biosynthesis, aspartate => homoserine => threonine (M00018)
Glycine cleavage system (M00621)

Related pathways:
Glycolysis / Gluconeogenesis; Citrate cycle (TCA cycle); Purine metabolism; Alanine, aspartate and glutamate metabolism; Cysteine and methionine metabolism; Valine, leucine and isoleucine biosynthesis; Lysine biosynthesis; Arginine and proline metabolism; Cyanoamino acid metabolism; D-Amino acid metabolism; Glycerophospholipid metabolism; Sphingolipid metabolism; Pyruvate metabolism; Glyoxylate and dicarboxylate metabolism; Propanoate metabolism; Methane metabolism; Porphyrin metabolism; Sulfur metabolism
